Lipid metabolism > lipid degradation > fatty acid degradation > glyoxylate cycle > acetate-malate shunt
Digitaria exilis, MapMan bin assignment (PLAZA 5.0)

Identifier: 5.7.3.6.6
Parent bin: Lipid metabolism > lipid degradation > fatty acid degradation > glyoxylate cycle
Child terms with annotated genes: Lipid metabolism > lipid degradation > fatty acid degradation > glyoxylate cycle > acetate-malate shunt > peroxisomal acetyl-CoA synthetase (ACN/BZU) (3)

Lipid metabolism > lipid degradation > fatty acid degradation > glyoxylate cycle > acetate-malate shunt > peroxisomal acetyl-CoA synthetase (ACN/BZU) (3):
- Dexi9B01G0036910
- Dexi9A01G0037990
- Dexi9A01G0037980
